Galactose metabolism in Streptomyces chromofuscus

Class: Carbohydrate metabolism. Proteins placed by automatic annotation (unreviewed entries).

Member: galactokinase (EC 2.7.1.6). Genes: galK (IPT68_15245, A0A7M2TG30)
  alpha-D-galactose + ATP = alpha-D-galactose 1-phosphate + ADP + H(+) [RHEA:13553]
Member: UDP-glucose--hexose-1-phosphate uridylyltransferase (EC 2.7.7.12). Genes: galT (IPT68_15255, A0A7M2TIL4)
  alpha-D-galactose 1-phosphate + UDP-alpha-D-glucose = alpha-D-glucose 1-phosphate + UDP-alpha-D-galactose [RHEA:13989]
Member: UDP-glucose 4-epimerase (EC 5.1.3.2). Genes: galE (IPT68_31660, A0A7M2T8B5), galE (IPT68_15250, A0A7M2TEH0)
  UDP-alpha-D-glucose = UDP-alpha-D-galactose [RHEA:22168]
